One subsystem of 16bestgem Saccharina japonica, a genome-scale metabolic model of Saccharina japonica: 4 reactions and 48 genes.

1. sn-Glycerol-3-phosphate:NAD+ 2-oxidoreductase
   glycerone phosphate + NAD(P)H + H+ => sn-glycerol 3-phosphate + NAD(P)+  (cytosol)
   Genes: SJ00878

2. stearoyl-glycerol-3-phosphate O-acyltransferase
   an acyl-CoA + sn-glycerol 3-phosphate => a 2-lysophosphatidate + CoA  (cytosol)
   Genes: (SJ18504) or (SJ16628) or (SJ08174) or (SJ07135) or (SJ11668) or (SJ21491 and SJ07134 and SJ07135) or (SJ05321 and SJ06627 and SJ01316 and SJ05764 and SJ10003 and SJ11852 and SJ14565) or (SJ21491 and SJ07135) or (SJ20932) or (SJ16628 and SJ00065) or (SJ01043) or (SJ07134) or (SJ00065)

3. 1-acylglycerol-3-phosphate O-acyltransferase
   an acyl-CoA + a 2-lysophosphatidate => a phosphatidate + CoA  (cytosol)
   Genes: (SJ13939) or (SJ20566) or (SJ15136) or (SJ13501) or (SJ18009) or (SJ09888) or (SJ14085) or (SJ08831) or (SJ10647) or (SJ05221) or (SJ13643) or (SJ01858) or (SJ13801) or (SJ20566 and SJ20565) or (SJ01858 and SJ01857) or (SJ14086 and SJ14085) or (SJ15605 and SJ02886) or (SJ09888 and SJ18009) or (SJ14086) or (SJ21049) or (SJ22477) or (SJ17364) or (SJ01857)

4. CDP diglyceride pyrophosphorylase
   CTP + a phosphatidate + H+ => a CDP-diacylglycerol + diphosphate  (cytosol)
   Genes: (SJ20423) or (SJ07612) or (SJ12798) or (SJ03624) or (SJ18082) or (SJ07890) or (SJ07287) or (SJ21593) or (SJ00903)

Subsystem: CDP-diacylglycerol biosynthesis I